Path2Models BMID000000140616: Reactions with no subsystem (part 1 of 6)
Organism: Sulfobacillus acidophilus (strain ATCC 700253 / DSM 10332 / NAL)
793 reactions and 587 genes.

- coenzyme M + Coenzyme B <-> CoM-S-S-CoB(4-) in the intracellular. Coenzyme B:coenzyme M:methanophenazine oxidoreductase (EC 1.8.98.1), encoded by Sulac_1385 or Sulac_1384 or Sulac_1386. KEGG R09092.
- H2O + cystathionine <-> homocysteine zwitterion + NH4(+) + pyruvate in the intracellular. Cystathionine L-homocysteine-lyase (deaminating) (EC 4.4.1.8), encoded by Sulac_2385 or Sulac_2386. KEGG R01285.
- H(+) + 2 L-methionine zwitterion <-> S-methyl-L-methionine zwitterion + homocysteine zwitterion in the intracellular. MNXR2930_i (EC 2.1.1.10), encoded by MetaCyc_GHYT_975_MONOMER.
- H(+) + thioredoxin + glycine + phosphate <-> thioredoxin disulfide + NH4(+) + H2O + acetyl phosphate(2-) in the intracellular. acetyl-phosphate ammonia:thioredoxin disulfide oxidoreductase(glycine-forming) (EC 1.21.4.2), no gene assigned. KEGG R07226.
- N-acetylmuramoyl-L-alanyl-D-isoglutaminyl-N-(β-D-asparatyl)-L-lysyl-D-alanine-diphosphoundecaprenyl-N-acetylglucosamine + NH4(+) <-> N-acetylmuramoyl-L-alanyl-D-isoglutaminyl-N-(β-D-asparaginyl)-L-lysyl-D-alanine-diphosphoundecaprenyl-N-acetylglucosamine + H2O in the intracellular. MNXR21402_i, no gene assigned.
- H(+) + a peptidoglycan dimer (tetrapeptide) + Undecaprenyl diphosphate <-> 2 N-acetylmuramoyl-L-alanyl-D-isoglutaminyl-N-(β-D-asparaginyl)-L-lysyl-D-alanine-diphosphoundecaprenyl-N-acetylglucosamine in the intracellular. MNXR62355_i (EC 2.4.1.129), encoded by MetaCyc_GHYT_1479_MONOMER or MetaCyc_GHYT_1480_MONOMER or MetaCyc_GHYT_2460_MONOMER or MetaCyc_GHYT_2477_MONOMER or MetaCyc_GHYT_2510_MONOMER.
- H(+) + N-acetylmuramoyl-L-alanyl-D-glutamyl-L-lysyl-D-alanine-diphosphoundecaprenyl-N-acetylglucosamine + NH4(+) <-> H(+) + N-acetylmuramoyl-L-alanyl-D-isoglutaminyl-L-lysyl-D-alanyl-diphosphoundecaprenyl-N-acetylglucosamine + H2O in the intracellular. MNXR21404_i, no gene assigned.
- H(+) + N-acetylmuramoyl-L-alanyl-D-isoglutaminyl-N-(β-D-asparatyl)-L-lysyl-D-alanine-diphosphoundecaprenyl-N-acetylglucosamine + ADP + phosphate <-> N-acetylmuramoyl-L-alanyl-D-isoglutaminyl-L-lysyl-D-alanyl-diphosphoundecaprenyl-N-acetylglucosamine + ATP + D-aspartate(1-) in the intracellular. MNXR21403_i (EC 6.3.1.12), no gene assigned.
- H2O + dioxygen + an alkylamine <-> H(+) + NH4(+) + hydrogen peroxide + aldehyde in the intracellular. RCH2NH2:oxygen oxidoreductase(deaminating)(flavin-containing) (EC 1.4.3.10, 1.4.3.12, 1.4.3.21, 1.4.3.22, 1.4.3.4, 1.4.3.5, 1.4.3.8), encoded by MetaCyc_GHYT_868_MONOMER. KEGG R01853, R06133.
- H2O + aldehyde + NADP(+) <-> 2 H(+) + NADPH + fatty acid anion in the intracellular. aldehyde:NADP+ oxidoreductase (EC 1.2.1.4, 1.2.1.5), encoded by MetaCyc_GHYT_384_MONOMER or MetaCyc_GHYT_1684_MONOMER or MetaCyc_GHYT_2111_MONOMER or MetaCyc_GHYT_2381_MONOMER. KEGG R00634.
- H2O + monocarboxylic acid amide <-> H(+) + NH4(+) + fatty acid anion in the intracellular. Monocarboxylic acid amide amidohydrolase (EC 3.5.1.4), encoded by MetaCyc_GHYT_86_MONOMER or MetaCyc_GHYT_1464_MONOMER or MetaCyc_GHYT_2046_MONOMER or MetaCyc_GHYT_2245_MONOMER or MetaCyc_GHYT_2353_MONOMER or MetaCyc_GHYT_3008_MONOMER. KEGG R03909.
- H(+) + fatty acid anion + a primary alcohol <-> carboxylic ester + H2O in the intracellular. Carboxylic-ester hydrolase (EC 3.1.1.1), encoded by MetaCyc_GHYT_2956_MONOMER. KEGG R00630.
- diphosphate(3-) + AMP + acyl-CoA <-> CoA + ATP + fatty acid anion in the intracellular. Acid:CoA ligase (AMP-forming) (EC 6.2.1.2), encoded by MetaCyc_GHYT_158_MONOMER. KEGG R00389.
- H(+) + fatty acid anion + phosphate <-> acyl monophosphate + H2O in the intracellular. Acyl phosphate phosphohydrolase (EC 3.6.1.7), encoded by MetaCyc_GHYT_3648_MONOMER or MetaCyc_GHYT_1708_MONOMER. KEGG R00539.
- H2O + 1,2-diacyl-sn-glycerol <-> H(+) + 2-acylglycerol + fatty acid anion in the intracellular. 1,2-Diacyl-sn-glycerol acylhydrolase (EC 3.1.1.-, 3.1.1.3), no gene assigned. KEGG R02688.
- 2-acylglycerol <-> a monoacylglycerol in the intracellular. MNXR63184_i, no gene assigned.
- H(+) + diphosphate(3-) + N-acetylmuramoyl-L-alanyl-D-isoglutaminyl-N-(β-D-asparaginyl)-L-lysyl-D-alanyl-D-alanine-diphosphoundecaprenyl-N-acetylglucosamine + AMP <-> N-acetylmuramoyl-L-alanyl-D-isoglutaminyl-N-(β-D-asparatyl)-L-lysyl-D-alanyl-D-alanine-diphosphoundecaprenyl-N-acetylglucosamine + NH4(+) + ATP in the intracellular. MNXR21397_i (EC 6.3.1.-), encoded by MetaCyc_GHYT_2608_MONOMER or MetaCyc_GHYT_2966_MONOMER.
- 4 H(+) + H2O + 4 porphobilinogen(1-) <-> 4 H(+) + 4 NH4(+) + hydroxymethylbilane in the intracellular. MNXR37222_i (EC 2.5.1.61), encoded by MetaCyc_GHYT_1376_MONOMER.
- H2O + uroporphyrinogen III(8-) <-> hydroxymethylbilane in the intracellular. MNXR32575_i (EC 4.2.1.75), encoded by MetaCyc_GHYT_1377_MONOMER.
- H(+) + H(+) + 3-ureido-isobutyrate + H2O <-> CO(2) + NH4(+) + (R)-3-aminoisobutyric acid zwitterion in the intracellular. MNXR55115_i (EC 3.5.1.6), encoded by MetaCyc_GHYT_2382_MONOMER.
- H(+) + 3-methyl-2-oxobutanoate + Enzyme N6-(lipoyl)lysine <-> CO(2) + [Dihydrolipoyllysine-residue (2-methylpropanoyl)transferase] S-(2-methylpropanoyl)dihydrolipoyllysine in the intracellular. 3-methyl-2-oxobutanoate:[dihydrolipoyllysine-residue (2-methylpropanoyl)transferase] lipoyllysine 2-oxidoreductase (decarboxylating, acceptor-2-methylpropanoylating) (EC 1.2.4.4), encoded by Sulac_3481 or Sulac_3482. KEGG R01701.
- H(+) + (S)-3-methyl-2-oxovalerate + Enzyme N6-(lipoyl)lysine <-> CO(2) + [Dihydrolipoyllysine-residue (2-methylpropanoyl)transferase] S-(2-methylbutanoyl)dihydrolipoyllysine in the intracellular. (S)-3-Methyl-2-oxopentanoate:[dihydrolipoyllysine-residue (2-methylpropanoyl)transferase] lipoyllysine 2-oxidoreductase (decarboxylating, acceptor-2-methylpropanoylating) (EC 1.2.4.4), encoded by Sulac_3481 or Sulac_3482. KEGG R04225.
- H(+) + 4-methyl-2-oxopentanoate + Enzyme N6-(lipoyl)lysine <-> CO(2) + [Dihydrolipoyllysine-residue (2-methylpropanoyl)transferase] S-(3-methylbutanoyl)dihydrolipoyllysine in the intracellular. 4-methyl-2-oxopentanoate:[dihydrolipoyllysine-residue (2-methylpropanoyl)transferase] lipoyllysine 2-oxidoreductase (decarboxylating, acceptor-2-methylpropanoylating) (EC 1.2.4.4), encoded by Sulac_3481 or Sulac_3482. KEGG R01702.
- CoA + pyruvate + NAD(+) <-> NADH(2-) + CO(2) + acetyl-CoA(4-) in the intracellular. pyruvate:NAD+ 2-oxidoreductase (CoA-acetylating) (EC 1.2.1.-, 1.2.1.51, 1.2.4.1, 1.8.1.4, 2.3.1.12), encoded by Sulac_0942 or Sulac_1257 or Sulac_1674 or Sulac_1675 or Sulac_1676 or Sulac_1677 or Sulac_2762 or Sulac_2763 or Sulac_3484 or MetaCyc_GHYT_1722_MONOMER or MetaCyc_GHYT_1723_MONOMER or MetaCyc_GHYT_2809_MONOMER or MetaCyc_GHYT_2810_MONOMER. KEGG R00209.
- acetyl-CoA(4-) + Carboxybiotin-carboxyl-carrier protein <-> malonyl-CoA(5-) + Holo-[carboxylase] in the intracellular. Acetyl-CoA:carbon-dioxide ligase (ADP-forming) (EC 6.4.1.2), encoded by Sulac_1264 or Sulac_1614. KEGG R04386.
- ATP + bicarbonate + Holo-[carboxylase] <-> Carboxybiotin-carboxyl-carrier protein + ADP + phosphate in the intracellular. biotin-carboxyl-carrier-protein:carbon-dioxide ligase (ADP-forming) (EC 6.3.4.14), encoded by Sulac_1614 or Sulac_1264. KEGG R04385.
- 5,6,7,8-tetrahydrosarcinapterin + acetyl-CoA(4-) <-> 5-methyltetrahydrosarcinapterin(4-) + CoA + carbon monoxide(1+) in the intracellular. Tetrahydrosarcinapterin + Acetyl-CoA <=> 5-Methyl-H4SPT + CoA + CO (EC 2.3.1.-), encoded by Sulac_0484 or Sulac_0485 or Sulac_0486 or Sulac_0986 or Sulac_0987 or Sulac_1315 or Sulac_1317 or Sulac_2199 or Sulac_2568 or Sulac_2569. KEGG R10219.
- CoA + 2-methylacetoacetyl-CoA(4-) <-> acetyl-CoA(4-) + propanoyl-CoA in the intracellular. MNXR62028_i (EC 2.3.1.9), encoded by MetaCyc_GHYT_1881_MONOMER or MetaCyc_GHYT_2087_MONOMER or MetaCyc_GHYT_2735_MONOMER or MetaCyc_GHYT_3261_MONOMER or MetaCyc_GHYT_3327_MONOMER or MetaCyc_GHYT_3552_MONOMER.
- CoA + β-ketovaleryl-CoA <-> acetyl-CoA(4-) + propanoyl-CoA in the intracellular. MNXR62625_i (EC 2.3.1.9), encoded by MetaCyc_GHYT_1881_MONOMER or MetaCyc_GHYT_2087_MONOMER or MetaCyc_GHYT_2735_MONOMER or MetaCyc_GHYT_3261_MONOMER or MetaCyc_GHYT_3327_MONOMER or MetaCyc_GHYT_3552_MONOMER.
- H(+) + (S)-methylmalonyl-CoA <-> CO(2) + propanoyl-CoA in the intracellular. MNXR62031_i (EC 4.1.1.41), encoded by MetaCyc_GHYT_1295_MONOMER or MetaCyc_GHYT_1457_MONOMER.
- H(+) + (R)-methylmalonyl-CoA <-> CO(2) + propanoyl-CoA in the intracellular. MNXR63862_i (EC 4.1.1.41), encoded by MetaCyc_GHYT_1295_MONOMER or MetaCyc_GHYT_1457_MONOMER.
- H(+) + ADP + phosphate + (S)-methylmalonyl-CoA <-> ATP + bicarbonate + propanoyl-CoA in the intracellular. MNXR62080_i (EC 6.4.1.3), encoded by MetaCyc_GHYT_1295_MONOMER or MetaCyc_GHYT_1457_MONOMER.
- H(+) + NADH(2-) + bicarbonate + propanoyl-CoA <-> CoA + H2O + 2-methyl-3-oxopropanoate + NAD(+) in the intracellular. MNXR61460_i (EC 1.2.1.27), encoded by MetaCyc_GHYT_2540_MONOMER.
- CoA + 2-oxoglutarate + NAD(+) <-> NADH(2-) + CO(2) + succinyl-CoA(5-) in the intracellular. 2-Oxoglutarate dehydrogenase complex (EC 1.2.1.52, 1.2.4.2, 1.8.1.4, 2.3.1.61), encoded by Sulac_0942 or Sulac_1257 or Sulac_1677 or Sulac_1826 or Sulac_1827 or Sulac_3184 or Sulac_3185 or Sulac_3484. KEGG R08549.
- 2 H(+) + 2-oxoglutarate + Enzyme N6-(lipoyl)lysine <-> CO(2) + [Dihydrolipoyllysine-residue succinyltransferase] S-succinyldihydrolipoyllysine in the intracellular. 2-oxoglutarate:[dihydrolipoyllysine-residue succinyltransferase]-lipoyllysine 2-oxidoreductase (decarboxylating, acceptor-succinylating) (EC 1.2.4.2), encoded by Sulac_0942 or Sulac_1257 or Sulac_1677 or Sulac_1826 or Sulac_1827 or Sulac_3184 or Sulac_3185 or Sulac_3484. KEGG R01700.
- H(+) + formate <-> CO(2) + H2 in the intracellular. R09094, encoded by Sulac_0838 or Sulac_0974 or Sulac_1357 or MetaCyc_GHYT_3098_MONOMER. KEGG R09094.
- NAD(+) + (2R,3S)-3-isopropylmalate(2-) <-> NADH(2-) + CO(2) + 4-methyl-2-oxopentanoate in the intracellular. RXN-13158.c (EC 1.1.1.85), encoded by Sulac_2966 or MetaCyc_GHYT_3020_MONOMER. KEGG R10052.
- 2 H(+) + 2-oxoglutarate + dioxygen <-> 3 CO(2) + H2O + ethene in the intracellular. 2-oxoglutarate:oxygen oxidoreductase (decarboxylating, ethylene-forming) (EC 1.13.12.19), no gene assigned. KEGG R09784.
- 2 CO(2) + methanethiol + ethene <-> 4-methylthio-2-oxobutanoate + hydroxyl in the intracellular. MNXR62620_i, no gene assigned.
- H(+) + Fe(2+) + hydrogen peroxide <-> Fe(3+) + H2O + hydroxyl in the intracellular. MNXR62621_i, no gene assigned.
- H(+) + 8-oxo-dGTP <-> dGTP(3-) + hydroxyl in the intracellular. MNXR62372_i, no gene assigned.
- H(+) + 8-oxo-GTP <-> GTP + hydroxyl in the intracellular. MNXR62371_i, no gene assigned.
- H2O + dGTP(3-) + an oxidized flavodoxin <-> a reduced flavodoxin + GTP in the intracellular. MNXR24366_i, no gene assigned.
- 7-oxoheptanoyl-[acyl-carrier-protein]: + an oxidized flavodoxin + H2O <-> a pimelyl-[acp] + a reduced flavodoxin + H(+) in the intracellular. RXN-13837, no gene assigned.
- H(+) + a pimelyl-[acp] + methanol <-> a pimelyl-[acp] methyl ester + H2O in the intracellular. MNXR21513_i (EC 3.1.1.85), no gene assigned.
- H(+) + an enoylpimelyl-[acp] methyl ester + NADPH <-> a pimelyl-[acp] methyl ester + NADP(+) in the intracellular. MNXR21512_i (EC 1.3.1.10), encoded by MetaCyc_GHYT_824_MONOMER or MetaCyc_GHYT_1406_MONOMER.
- H(+) + NADPH + acetoacetyl-CoA <-> (R)-3-hydroxybutanoyl-CoA(4-) + NADP(+) in the intracellular. MNXR63284_i (EC 1.1.1.36), encoded by MetaCyc_GHYT_1407_MONOMER or MetaCyc_GHYT_3554_MONOMER.
- H(+) + a 3-oxo-glutaryl-[acp] methyl ester + NADPH <-> a 3R-hydroxyglutaryl-[acp] methyl ester + NADP(+) in the intracellular. MNXR21506_i (EC 1.1.1.100), encoded by MetaCyc_GHYT_23_MONOMER or MetaCyc_GHYT_526_MONOMER or MetaCyc_GHYT_1572_MONOMER or MetaCyc_GHYT_1721_MONOMER or MetaCyc_GHYT_2088_MONOMER or MetaCyc_GHYT_2481_MONOMER.
- a 3R-hydroxyglutaryl-[acp] methyl ester <-> an enoylglutaryl-[acp] methyl ester + H2O in the intracellular. MNXR21507_i (EC 4.2.1.59), no gene assigned.
- H(+) + an enoylglutaryl-[acp] methyl ester + NADPH <-> a glutaryl-[acp] methyl ester + NADP(+) in the intracellular. MNXR21508_i (EC 1.3.1.10), encoded by MetaCyc_GHYT_824_MONOMER or MetaCyc_GHYT_1406_MONOMER.
- a 3-oxo-pimelyl-[acp] methyl ester + CO(2) + holo-[acyl-carrier protein] <-> a glutaryl-[acp] methyl ester + a malonyl-[acp] in the intracellular. MNXR37413_i (EC 2.3.1.41), no gene assigned.
- CO(2) + a 3-oxoacyl-[acp] + holo-[acyl-carrier protein] <-> a malonyl-[acp] + acyl-[acyl-carrier protein] in the intracellular. MNXR61508_i (EC 2.3.1.41), encoded by MetaCyc_GHYT_618_MONOMER or MetaCyc_GHYT_2479_MONOMER.
- a cis-docos-3-enoyl-[acp] + a malonyl-[acp] <-> a cis-delta5-3-oxo-C24:1-[acp] + CO(2) + holo-[acyl-carrier protein] in the intracellular. MNXR64038_i (EC 2.3.1.41), no gene assigned.
- H(+) + a cis-delta5-3-oxo-C24:1-[acp] + NADPH <-> a cis-delta5-3-hydroxyC24:1-[acp] + NADP(+) in the intracellular. MNXR64080_i (EC 1.1.1.100), no gene assigned.
- H(+) + a cis,cis-delta17,29-3-oxo-C48:2-[acp] + NADPH <-> a cis,cis-delta17,29-3-hydroxyC48:2-[acp] + NADP(+) in the intracellular. MNXR64079_i (EC 1.1.1.100), encoded by MetaCyc_GHYT_23_MONOMER or MetaCyc_GHYT_526_MONOMER or MetaCyc_GHYT_1572_MONOMER or MetaCyc_GHYT_1721_MONOMER or MetaCyc_GHYT_2088_MONOMER or MetaCyc_GHYT_2481_MONOMER.
- H(+) + a cis-delta9-3-oxo-C28:1-[acp] + NADPH <-> a cis-delta9-3-hydroxyC28:1-[acp] + NADP(+) in the intracellular. MNXR64035_i (EC 1.1.1.100), encoded by MetaCyc_GHYT_23_MONOMER or MetaCyc_GHYT_526_MONOMER or MetaCyc_GHYT_1572_MONOMER or MetaCyc_GHYT_1721_MONOMER or MetaCyc_GHYT_2088_MONOMER or MetaCyc_GHYT_2481_MONOMER.
- H(+) + a cis-vaccen-2-enoyl-[acp] + NADPH <-> a cis-vaccenoyl-[acp] + NADP(+) in the intracellular. MNXR23894_i, no gene assigned.
- H(+) + cis-vaccenate + holo-[acyl-carrier protein] <-> a cis-vaccenoyl-[acp] + H2O in the intracellular. MNXR37890_i (EC 3.1.2.14), no gene assigned.
- H(+) + a cis-delta11-3-oxo-C30:1-[acp] + NADPH <-> a cis-delta11-3-hydroxyC30:1-[acp] + NADP(+) in the intracellular. MNXR64021_i (EC 1.1.1.100), encoded by MetaCyc_GHYT_23_MONOMER or MetaCyc_GHYT_526_MONOMER or MetaCyc_GHYT_1572_MONOMER or MetaCyc_GHYT_1721_MONOMER or MetaCyc_GHYT_2088_MONOMER or MetaCyc_GHYT_2481_MONOMER.
- H(+) + NADPH + a 3-oxo-palmitoyl-[acp] <-> an (R)-3-hydroxypalmitoyl-[acp] + NADP(+) in the intracellular. MNXR23882_i (EC 1.1.1.100), encoded by MetaCyc_GHYT_23_MONOMER or MetaCyc_GHYT_526_MONOMER or MetaCyc_GHYT_1572_MONOMER or MetaCyc_GHYT_1721_MONOMER or MetaCyc_GHYT_2088_MONOMER or MetaCyc_GHYT_2481_MONOMER.
- H(+) + a cis-delta21-3-oxo-C40:1-[acp] + NADPH <-> a cis-delta21-3-hydroxyC40:1-[acp] + NADP(+) in the intracellular. MNXR64043_i (EC 1.1.1.100), encoded by MetaCyc_GHYT_23_MONOMER or MetaCyc_GHYT_526_MONOMER or MetaCyc_GHYT_1572_MONOMER or MetaCyc_GHYT_1721_MONOMER or MetaCyc_GHYT_2088_MONOMER or MetaCyc_GHYT_2481_MONOMER.
- H(+) + a cis-delta19-3-oxo-C38:1-[acp] + NADPH <-> a cis-delta19-3-hydroxyC38:1-[acp] + NADP(+) in the intracellular. MNXR64012_i (EC 1.1.1.100), encoded by MetaCyc_GHYT_23_MONOMER or MetaCyc_GHYT_526_MONOMER or MetaCyc_GHYT_1572_MONOMER or MetaCyc_GHYT_1721_MONOMER or MetaCyc_GHYT_2088_MONOMER or MetaCyc_GHYT_2481_MONOMER.
- H(+) + a cis,cis-delta13,25-3-oxo-C44:2-[acp] + NADPH <-> a cis,cis-delta13,25-3-hydroxyC44:2-[acp] + NADP(+) in the intracellular. MNXR64031_i (EC 1.1.1.100), encoded by MetaCyc_GHYT_23_MONOMER or MetaCyc_GHYT_526_MONOMER or MetaCyc_GHYT_1572_MONOMER or MetaCyc_GHYT_1721_MONOMER or MetaCyc_GHYT_2088_MONOMER or MetaCyc_GHYT_2481_MONOMER.
- H(+) + a 3-oxo-cis-vaccenoyl-[acp] + NADPH <-> a (R)-3-hydroxy-cis-vaccenoyl-[acp] + NADP(+) in the intracellular. MNXR23892_i (EC 1.1.1.100), encoded by MetaCyc_GHYT_23_MONOMER or MetaCyc_GHYT_526_MONOMER or MetaCyc_GHYT_1572_MONOMER or MetaCyc_GHYT_1721_MONOMER or MetaCyc_GHYT_2088_MONOMER or MetaCyc_GHYT_2481_MONOMER.
- a (R)-3-hydroxy-cis-vaccenoyl-[acp] <-> a cis-vaccen-2-enoyl-[acp] + H2O in the intracellular. MNXR23893_i (EC 4.2.1.59), no gene assigned.
- H(+) + a 3-oxo-cis-Δ7-tetradecenoyl-[acp] + NADPH <-> a 3R-hydroxy cis Δ7-tetradecenoyl-[acp] + NADP(+) in the intracellular. MNXR20965_i (EC 1.1.1.100), encoded by MetaCyc_GHYT_23_MONOMER or MetaCyc_GHYT_526_MONOMER or MetaCyc_GHYT_1572_MONOMER or MetaCyc_GHYT_1721_MONOMER or MetaCyc_GHYT_2088_MONOMER or MetaCyc_GHYT_2481_MONOMER.
- a 3R-hydroxy cis Δ7-tetradecenoyl-[acp] <-> a trans-Δ3-cis-Δ7-tetradecenoyl-[acp] + H2O in the intracellular. MNXR20966_i (EC 4.2.1.59), no gene assigned.
- H(+) + a trans-Δ3-cis-Δ7-tetradecenoyl-[acp] + NADPH <-> a cis-Δ7-tetradecenoyl-[acp] + NADP(+) in the intracellular. MNXR20967_i (EC 1.3.1.10), encoded by MetaCyc_GHYT_824_MONOMER or MetaCyc_GHYT_1406_MONOMER.
- a 3-oxo-cis-Δ9-hexadecenoyl-[acp] + CO(2) + holo-[acyl-carrier protein] <-> a cis-Δ7-tetradecenoyl-[acp] + a malonyl-[acp] in the intracellular. MNXR37316_i (EC 2.3.1.41), no gene assigned.
- a cis-delta13-C32:1-[acp] + a malonyl-[acp] <-> a cis-delta15-3-oxo-C34:1-[acp] + CO(2) + holo-[acyl-carrier protein] in the intracellular. MNXR64047_i (EC 2.3.1.41), no gene assigned.
- H(+) + a cis-delta15-3-oxo-C34:1-[acp] + NADPH <-> a cis-delta15-3-hydroxyC34:1-[acp] + NADP(+) in the intracellular. MNXR64051_i (EC 1.1.1.100), encoded by MetaCyc_GHYT_23_MONOMER or MetaCyc_GHYT_526_MONOMER or MetaCyc_GHYT_1572_MONOMER or MetaCyc_GHYT_1721_MONOMER or MetaCyc_GHYT_2088_MONOMER or MetaCyc_GHYT_2481_MONOMER.
- H(+) + a cis,cis-delta19,31-3-oxo-C50:2-[acp] + NADPH <-> a cis,cis-delta19,31-3-hydroxyC50:2-[acp] + NADP(+) in the intracellular. MNXR64091_i (EC 1.1.1.100), encoded by MetaCyc_GHYT_23_MONOMER or MetaCyc_GHYT_526_MONOMER or MetaCyc_GHYT_1572_MONOMER or MetaCyc_GHYT_1721_MONOMER or MetaCyc_GHYT_2088_MONOMER or MetaCyc_GHYT_2481_MONOMER.
- 3 H(+) + methyl-1,4-benzoquinone + NADPH <-> methyl-1,4-benzoquinol + NADP(+) in the intracellular. MNXR24265_i (EC 1.6.5.-), encoded by MetaCyc_GHYT_2033_MONOMER or MetaCyc_GHYT_2654_MONOMER or MetaCyc_GHYT_2655_MONOMER.
- H(+) + a cis,cis-delta11,29-3-oxo-C48:2-[acp] + NADPH <-> a cis,cis-delta11,29-3-hydroxy C48:2-[acp] + NADP(+) in the intracellular. MNXR64085_i (EC 1.1.1.100), encoded by MetaCyc_GHYT_23_MONOMER or MetaCyc_GHYT_526_MONOMER or MetaCyc_GHYT_1572_MONOMER or MetaCyc_GHYT_1721_MONOMER or MetaCyc_GHYT_2088_MONOMER or MetaCyc_GHYT_2481_MONOMER.
- H(+) + a cis,cis-delta21,39-3-oxo-C58:2-[acp] + NADPH <-> a cis,cis-delta21,39-3-hydroxyC58:2-[acp] + NADP(+) in the intracellular. MNXR64074_i (EC 1.1.1.100), encoded by MetaCyc_GHYT_23_MONOMER or MetaCyc_GHYT_526_MONOMER or MetaCyc_GHYT_1572_MONOMER or MetaCyc_GHYT_1721_MONOMER or MetaCyc_GHYT_2088_MONOMER or MetaCyc_GHYT_2481_MONOMER.
- H(+) + a cis,cis-delta7,19-3-oxo-C38:2-[acp] + NADPH <-> a cis,cis-delta7,19-3-hydroxyC38:2-[acp] + NADP(+) in the intracellular. MNXR64040_i (EC 1.1.1.100), encoded by MetaCyc_GHYT_23_MONOMER or MetaCyc_GHYT_526_MONOMER or MetaCyc_GHYT_1572_MONOMER or MetaCyc_GHYT_1721_MONOMER or MetaCyc_GHYT_2088_MONOMER or MetaCyc_GHYT_2481_MONOMER.
- H(+) + a 3-oxo-pimelyl-[acp] methyl ester + NADPH <-> a 3R-hydroxypimelyl-[acp] methyl ester + NADP(+) in the intracellular. MNXR21510_i (EC 1.1.1.100), encoded by MetaCyc_GHYT_23_MONOMER or MetaCyc_GHYT_526_MONOMER or MetaCyc_GHYT_1572_MONOMER or MetaCyc_GHYT_1721_MONOMER or MetaCyc_GHYT_2088_MONOMER or MetaCyc_GHYT_2481_MONOMER.
- a 3R-hydroxypimelyl-[acp] methyl ester <-> an enoylpimelyl-[acp] methyl ester + H2O in the intracellular. MNXR21511_i (EC 4.2.1.59), no gene assigned.
- H(+) + NADPH + a 3-oxoacyl-[acp] <-> NADP(+) + a (3R)-3-hydroxyacyl-[acyl-carrier protein] in the intracellular. MNXR19616_i (EC 1.1.1.100), encoded by MetaCyc_GHYT_23_MONOMER or MetaCyc_GHYT_526_MONOMER or MetaCyc_GHYT_1572_MONOMER or MetaCyc_GHYT_1721_MONOMER or MetaCyc_GHYT_2088_MONOMER or MetaCyc_GHYT_2481_MONOMER.
- H2O + a trans-2-enoyl-[acyl-carrier protein] <-> a (3R)-3-hydroxyacyl-[acyl-carrier protein] in the intracellular. MNXR19611_i (EC 4.2.1.59), no gene assigned.
- NADPH + a 3-oxo-behenoyl-[acp] <-> NADP(+) + a (R)-3-hydroxybehenoyl-[acp] in the intracellular. MNXR24442_i (EC 1.1.1.100), encoded by MetaCyc_GHYT_23_MONOMER or MetaCyc_GHYT_526_MONOMER or MetaCyc_GHYT_1572_MONOMER or MetaCyc_GHYT_1721_MONOMER or MetaCyc_GHYT_2088_MONOMER or MetaCyc_GHYT_2481_MONOMER.
- H(+) + a cis,cis-delta5,23-3-oxo-C42:2-[acp] + NADPH <-> a cis,cis-delta5,23-3-hydroxyC42:2-[acp] + NADP(+) in the intracellular. MNXR64024_i (EC 1.1.1.100), encoded by MetaCyc_GHYT_23_MONOMER or MetaCyc_GHYT_526_MONOMER or MetaCyc_GHYT_1572_MONOMER or MetaCyc_GHYT_1721_MONOMER or MetaCyc_GHYT_2088_MONOMER or MetaCyc_GHYT_2481_MONOMER.
- H(+) + NADPH + an oxidized electron acceptor <-> AH2 + NADP(+) in the intracellular. NADPH:acceptor oxidoreductase (EC 1.6.99.1, 1.6.99.6), encoded by MetaCyc_GHYT_3547_MONOMER. KEGG R00282.
- AH2 + fumarate(2-) <-> succinate(2-) + an oxidized electron acceptor in the intracellular. succinate:acceptor oxidoreductase (EC 1.3.99.1), encoded by Sulac_1552 or Sulac_1553 or MetaCyc_GHYT_1602_MONOMER. KEGG R00412.
- AH2 + benzoylsuccinyl-CoA <-> 2-carboxymethyl-3-hydroxyphenylpropionyl-CoA + an oxidized electron acceptor in the intracellular. MNXR63676_i, encoded by MetaCyc_GHYT_137_MONOMER or MetaCyc_GHYT_138_MONOMER or MetaCyc_GHYT_2734_MONOMER or MetaCyc_GHYT_3553_MONOMER.
- H2O + 4-methylphenol + an oxidized electron acceptor <-> AH2 + dioxygen + toluene in the intracellular. MNXR64202_i (EC 1.14.13.-), encoded by MetaCyc_GHYT_3054_MONOMER or MetaCyc_GHYT_3055_MONOMER or MetaCyc_GHYT_3056_MONOMER or MetaCyc_GHYT_3057_MONOMER or MetaCyc_GHYT_3058_MONOMER.
- H2O + carbon monoxide + an oxidized electron acceptor <-> CO(2) + AH2 in the intracellular. MNXR58298_i (EC 1.2.99.2), encoded by MetaCyc_GHYT_508_MONOMER or MetaCyc_GHYT_509_MONOMER or MetaCyc_GHYT_510_MONOMER or MetaCyc_GHYT_512_MONOMER or MetaCyc_GHYT_1011_MONOMER or MetaCyc_GHYT_1012_MONOMER or MetaCyc_GHYT_1013_MONOMER or MetaCyc_GHYT_1020_MONOMER or MetaCyc_GHYT_1352_MONOMER or MetaCyc_GHYT_1354_MONOMER or MetaCyc_GHYT_1357_MONOMER or MetaCyc_GHYT_2247_MONOMER or MetaCyc_GHYT_2248_MONOMER or MetaCyc_GHYT_2614_MONOMER or MetaCyc_GHYT_2615_MONOMER.
- H(+) + formate + an oxidized electron acceptor <-> CO(2) + AH2 in the intracellular. formate:acceptor oxidoreductase (EC 1.1.99.33), encoded by MetaCyc_GHYT_863_MONOMER or MetaCyc_GHYT_1398_MONOMER. KEGG R09481.
- H(+) + NADH(2-) + an oxidized electron acceptor <-> AH2 + NAD(+) in the intracellular. NADH:acceptor oxidoreductase (EC 1.6.99.3, 1.6.99.5), encoded by MetaCyc_GHYT_920_MONOMER or MetaCyc_GHYT_997_MONOMER or MetaCyc_GHYT_2649_MONOMER or MetaCyc_GHYT_2650_MONOMER or MetaCyc_GHYT_2651_MONOMER or MetaCyc_GHYT_2656_MONOMER or MetaCyc_GHYT_2658_MONOMER or MetaCyc_GHYT_2659_MONOMER or MetaCyc_GHYT_2822_MONOMER or MetaCyc_GHYT_2823_MONOMER or MetaCyc_GHYT_2824_MONOMER or MetaCyc_GHYT_2825_MONOMER or MetaCyc_GHYT_2827_MONOMER or MetaCyc_GHYT_2828_MONOMER or MetaCyc_GHYT_2829_MONOMER or MetaCyc_GHYT_2830_MONOMER or MetaCyc_GHYT_2831_MONOMER or MetaCyc_GHYT_2832_MONOMER or MetaCyc_GHYT_2833_MONOMER or MetaCyc_GHYT_2834_MONOMER or MetaCyc_GHYT_2835_MONOMER or MetaCyc_GHYT_3096_MONOMER or MetaCyc_GHYT_3099_MONOMER or MetaCyc_GHYT_3424_MONOMER or MetaCyc_GHYT_3500_MONOMER. KEGG R00281.
- AH2 + poly(sulfide) macromolecule <-> poly(sulfide) macromolecule + hydrogen sulfide + an oxidized electron acceptor in the intracellular. MNXR63485_i (EC 1.97.1.3), encoded by MetaCyc_GHYT_3455_MONOMER.
- H(+) + poly(sulfide) macromolecule <-> elemental sulfur + hydrogen sulfide in the intracellular. MNXR37787_i, no gene assigned.
- elemental sulfur + glutathione <-> S-sulfanylglutathionate(1-) in the intracellular. MNXR24790_i, no gene assigned.
- glutathione + intracellular S0 <-> S-sulfanylglutathionate(1-) in the intracellular. MNXR23095_i, no gene assigned.
- 2 H(+) + 2 S-sulfanylglutathionate(1-) <-> bisorganyltrisulfane + hydrogen sulfide in the intracellular. MNXR37333_i, no gene assigned.
- 2 5'-deoxyadenosine + 2 L-methionine zwitterion + a [lipoyl-carrier protein] N6-lipoyl-L-lysine <-> 2 S-adenosyl-L-methionine + a [lipoyl-carrier protein] N6-octanoyl-L-lysine + 2 hydrogen sulfide in the intracellular. MNXR63990_i (EC 2.8.1.8), encoded by MetaCyc_GHYT_3538_MONOMER.
- a [glycine-cleavage complex H protein] N6-octanoyl-L-lysine + lipoylprotein <-> a [lipoyl-carrier protein] N6-octanoyl-L-lysine + glycine cleavage system lipoyl carrier in the intracellular. MNXR62756_i (EC 2.3.1.-), no gene assigned.
- an octanoyl-[acp] + lipoylprotein <-> a [lipoyl-carrier protein] N6-octanoyl-L-lysine + holo-[acyl-carrier protein] in the intracellular. MNXR63989_i (EC 2.3.1.181), no gene assigned.
- ATP + octanoate + lipoylprotein <-> diphosphate(3-) + AMP + a [lipoyl-carrier protein] N6-octanoyl-L-lysine in the intracellular. MNXR63877_i, no gene assigned.
- 2'-deoxyribonucleoside triphosphate + DNA <-> diphosphate(3-) + DNA in the intracellular. Deoxynucleoside triphosphate:DNA deoxynucleotidyltransferase (EC 2.7.7.31, 2.7.7.49, 2.7.7.7), encoded by MetaCyc_GHYT_3653_MONOMER or MetaCyc_GHYT_3662_MONOMER or MetaCyc_GHYT_3664_MONOMER or MetaCyc_GHYT_410_MONOMER or MetaCyc_GHYT_634_MONOMER or MetaCyc_GHYT_636_MONOMER or MetaCyc_GHYT_2693_MONOMER or MetaCyc_GHYT_3069_MONOMER or MetaCyc_GHYT_3609_MONOMER or MetaCyc_GHYT_2_MONOMER or MetaCyc_GHYT_124_MONOMER or MetaCyc_GHYT_1240_MONOMER or MetaCyc_GHYT_1301_MONOMER or MetaCyc_GHYT_1531_MONOMER or MetaCyc_GHYT_1954_MONOMER or MetaCyc_GHYT_2638_MONOMER or MetaCyc_GHYT_3010_MONOMER. KEGG R00379.
- DNA + an alkylated nucleobase <-> an alkylated DNA + H2O in the intracellular. MNXR61738_i (EC 3.2.2.21), encoded by MetaCyc_GHYT_2770_MONOMER or MetaCyc_GHYT_2790_MONOMER.
- H2O + a RNA-DNA hybrid <-> DNA + a nucleoside monophosphate in the intracellular. MNXR61655_i (EC 3.1.26.4), encoded by MetaCyc_GHYT_1074_MONOMER or MetaCyc_GHYT_1179_MONOMER.
- H2O + ribonucleoside triphosphate <-> H(+) + diphosphate(3-) + a nucleoside monophosphate in the intracellular. MNXR36946_i (EC 3.6.1.19), encoded by MetaCyc_GHYT_195_MONOMER or MetaCyc_GHYT_3546_MONOMER.
- RNase R degradation substrate RNA: + H2O <-> a nucleoside monophosphate + a diribonucleotide: in the intracellular. RXN0-7023, encoded by MetaCyc_GHYT_773_MONOMER.
- a tRNA precursor with a 5' extension and a short 3' extension <-> a tRNA precursor with a 5' extension + a nucleoside monophosphate in the intracellular. MNXR38001_i (EC 3.1.13.5), no gene assigned.
- ribonucleoside diphosphate + a tRNA precursor with a 5' extension <-> a tRNA precursor with a 5' extension and a short 3' extension + phosphate in the intracellular. MNXR37999_i (EC 2.7.7.56), encoded by MetaCyc_GHYT_777_MONOMER.
- a polycistronic tRNA precursor <-> a tRNA precursor with a 5' extension and a short 3' extension + a polycistronic tRNA precursor in the intracellular. MNXR24313_i (EC 3.1.26.12), no gene assigned.
- a tRNA precursor with a 5' extension and a long 3' trailer <-> a tRNA precursor with a 5' extension and a short 3' extension + a nucleoside monophosphate in the intracellular. MNXR37998_i (EC 3.1.13.1), encoded by MetaCyc_GHYT_1942_MONOMER.
- a tRNA precursor with a 5' extension and a short 3' extension <-> a single-stranded RNA + a tRNA precursor with a short 3' extension in the intracellular. MNXR19665_i (EC 3.1.26.5), encoded by MetaCyc_GHYT_3585_MONOMER.
- RNase III mRNA processing substrate <-> RNase III processing product mRNA + 2 a single-stranded RNA in the intracellular. MNXR19663_i (EC 3.1.26.3), encoded by MetaCyc_GHYT_2478_MONOMER.
- a tRNA precursor with a 5' extension <-> a single-stranded RNA + an uncharged tRNA in the intracellular. MNXR24308_i (EC 3.1.26.5), no gene assigned.
- messenger RNA <-> 2 a single-stranded RNA in the intracellular. MNXR61664_i (EC 3.1.26.-, 3.1.27.6), encoded by MetaCyc_GHYT_1179_MONOMER.
- ribonucleoside diphosphate + an uncharged tRNA <-> a tRNA precursor with a short 3' extension + phosphate in the intracellular. MNXR38000_i (EC 2.7.7.56), encoded by MetaCyc_GHYT_777_MONOMER.
- a tRNA precursor with a short 3' extension <-> an uncharged tRNA + a nucleoside monophosphate in the intracellular. MNXR38002_i (EC 3.1.13.5), no gene assigned.
- a tRNA precursor with a 5' extension and a long 3' trailer <-> a tRNA precursor with a 5' extension + a nucleoside monophosphate in the intracellular. MNXR37944_i (EC 3.1.13.1), encoded by MetaCyc_GHYT_773_MONOMER.